Organism: Trochodendron aralioides
Source: MapMan bin assignment (PLAZA 5.0)

Genes assigned to this bin (2):
- TAR371G0383
- TAR629G1181

MapMan bin: Protein homeostasis > autophagy > phagophore expansion > ATG12-ATG5-ATG16 conjugation system > regulatory factor (ATG16)
Identifier: 19.3.3.3.3
Parent bin: Protein homeostasis > autophagy > phagophore expansion > ATG12-ATG5-ATG16 conjugation system
